MapMan bin: Protein translocation > endoplasmic reticulum > co-translational insertion system > SRP (signal recognition particle) complex > component SRP72
Species: Beta vulgaris
Database: MapMan bin assignment (PLAZA 5.0)
Identifier: 23.3.1.1.2
Parent bin: Protein translocation > endoplasmic reticulum > co-translational insertion system > SRP (signal recognition particle) complex

Genes assigned to this bin (1):
- EL10Ac9g22111
